Pathway: Aminobenzoate degradation - Lysobacter antibioticus ATCC 29479
KEGG pathway laq00627
Organism: Lysobacter antibioticus ATCC 29479 (Prokaryotes > Bacteria > other Gammaproteobacteria > Lysobacter)
Projected from a reference pathway through KEGG orthologs, so not all of it need apply to this organism.
Class: Metabolism > Xenobiotics biodegradation and metabolism

## Reactions
Benzoyl phosphate => Benzoate. Benzoyl phosphate + H2O <=> Benzoate + Orthophosphate (R01421, EC 3.6.1.7). Catalysed by acylphosphatase: yccX (GLA29479_3561).
Benzamide => Benzoate. Benzamide + H2O <=> Benzoate + Ammonia (R05590, EC 3.5.1.4). Catalysed by amidase: GLA29479_3283, pam (GLA29479_3373).
